# Escherichia coli 2EC1

Carbohydrate-active enzymes of this genome, by CAZy family (locus or protein name [GenBank protein]).
Taxonomy ID: 562
Lineage: cellular organisms; Bacteria; Pseudomonadati; Pseudomonadota; Gammaproteobacteria; Enterobacterales; Enterobacteriaceae; Escherichia
Glycoside Hydrolases (GH) in 45 proteins; GlycosylTransferases (GT) in 44 proteins; Carbohydrate Esterases (CE) in 7 proteins; Carbohydrate-Binding Modules (CBM) in 9 proteins

GH1
  GTQ78_04145 [QHI47429.1]
  GTQ78_21875 [QHI50549.1]
  GTQ78_10665 [QHI48579.1]
  GTQ78_04960 (AscB) [QHI47576.1]
GH2
  GTQ78_16690 [QHI49648.1]
  GTQ78_10360 (UidA) [QHI48524.1]
  GTQ78_03335 (EbgA) [QHI47283.1]
GH3
  GTQ78_12685 (NagZ) [QHI48921.1]
  GTQ78_07695 (BglX) [QHI48063.1]
GH4
  GTQ78_19865 (MelA) [QHI50200.1]
  GTQ78_09785 [QHI48426.1]
GH8
  GTQ78_01050 (BcsZ) [QHI46861.1]
GH13
  GTQ78_00830 (MalS) [QHI46820.1]
  GTQ78_19225 (TreC) [QHI50084.1]
  GTQ78_11730 [QHI48756.1]
  GTQ78_08640 (AmyA) [QHI48224.1]
GH23
  GTQ78_05595 (MltF) [QHI47683.1]
  GTQ78_03835 (MltC) [QHI50587.1]
  GTQ78_18620 (SltY) [QHI49983.1]
  GTQ78_12380 (EmtA) [QHI48868.1]
GH23+CBM50+CBM50
  GTQ78_17520 (MltD) [QHI49787.1]
GH24
  GTQ78_14545 [QHI49272.1]
  GTQ78_17220 [QHI49735.1]
GH25
  GTQ78_07855 [QHI48092.1]
GH31
  GTQ78_00245 (YicI) [QHI46715.1]
GH32
  GTQ78_06590 [QHI47862.1]
GH37
  GTQ78_01110 (TreF) [QHI46873.1]
  GTQ78_12350 (TreA) [QHI48863.1]
GH38
  GTQ78_14945 (MngB) [QHI49335.1]
GH63
  GTQ78_03315 [QHI47279.1]
GH73
  GTQ78_12810 (FlgJ) [QHI48946.1]
GH77
  GTQ78_01650 (MalQ) [QHI46969.1]
GH102
  GTQ78_04455 (MltA) [QHI47479.1]
GH103
  GTQ78_05035 (MltB) [QHI47591.1]
GH186
  GTQ78_12970 (MdoG) [QHI48978.1]
  GTQ78_11205 [QHI48669.1]
GHnc
  GTQ78_22620 [QHI50873.1]
  GTQ78_23200 [QHI50964.1]
  GTQ78_00835 [QHI46821.1]
  GTQ78_12735 (YceG) [QHI48931.1]
GT2
  GTQ78_12965 (MdoH) [QHI48977.1]
  GTQ78_16610 [QHI49635.1]
  GTQ78_13115 (PgaC) [QHI48999.1]
  GTQ78_08085 (WcaE) [QHI48134.1]
  GTQ78_01040 (BcsA) [QHI46859.1]
  GTQ78_00660 [QHI50574.1]
  GTQ78_07080 (ArnC) [QHI47952.1]
  GTQ78_00400 [QHI46744.1]
  GTQ78_00435 (WaaH) [QHI46751.1]
  GTQ78_08065 (WcaA) [QHI48130.1]
  GTQ78_00655 [QHI46788.1]
GT4
  GTQ78_08075 (WcaC) [QHI48132.1]
  GTQ78_08140 (WcaL) [QHI48144.1]
  GTQ78_00370 [QHI46738.1]
  GTQ78_08110 (WcaI) [QHI48138.1]
  GTQ78_08180 [QHI48152.1]
  GTQ78_08160 [QHI48148.1]
GT4+GT4
  GTQ78_00665 [QHI46789.1]
GT5
  GTQ78_01560 (GlgA) [QHI46957.1]
GT8
  GTQ78_00395 [QHI46743.1]
  GTQ78_00385 [QHI46741.1]
  GTQ78_00380 (WaaO) [QHI46740.1]
GT9
  GTQ78_00365 (RfaQ) [QHI46737.1]
  GTQ78_00410 (RfaC) [QHI46746.1]
  GTQ78_00415 (RfaF) [QHI46747.1]
GT19
  GTQ78_17670 (LpxB) [QHI49811.1]
GT20
  GTQ78_08965 (OtsA) [QHI48274.1]
GT26
  GTQ78_21495 (RffM) [QHI50483.1]
GT28
  GTQ78_18120 (MurG) [QHI49893.1]
GT30
  GTQ78_00360 [QHI46736.1]
GT35
  GTQ78_01645 (MalP) [QHI46968.1]
  GTQ78_01565 [QHI46958.1]
GT51
  GTQ78_01750 (MrcA) [QHI46989.1]
  GTQ78_17835 (MrcB) [QHI49843.1]
  GTQ78_05790 (PbpC) [QHI47720.1]
  GTQ78_02670 (MtgA) [QHI47158.1]
GT56
  GTQ78_21505 (RffT) [QHI50485.1]
GT83
  GTQ78_07065 (ArnT) [QHI47949.1]
GT119
  GTQ78_15450 (MrdB) [QHI49415.1]
  GTQ78_18125 (FtsW) [QHI49894.1]
GT120
  GTQ78_21500 (WzyE) [QHI50484.1]
GT121
  GTQ78_00405 [QHI46745.1]
GTnc
  GTQ78_08175 [QHI48151.1]
  GTQ78_08155 [QHI48147.1]
CE4+GH153
  GTQ78_13110 (PgaB) [QHI48998.1]
CE8
  GTQ78_14730 [QHI49303.1]
CE9
  GTQ78_03040 (NagA) [QHI47229.1]
  GTQ78_15245 (NagA) [QHI49384.1]
CE11
  GTQ78_18090 (LpxC) [QHI49887.1]
CEnc
  GTQ78_19015 [QHI50049.1]
  GTQ78_09790 (ChbG) [QHI48427.1]
CBM5+CBM5+CBM5+CBM5+CBM5+GH18
  GTQ78_02015 (ChiA) [QHI47041.1]
CBM34+GH13
  GTQ78_16420 (MalZ) [QHI49602.1]
CBM48+GH13
  GTQ78_01550 (GlgX) [QHI46955.1]
  GTQ78_01545 (GlgB) [QHI46954.1]
CBM50
  GTQ78_05210 (KbP) [QHI47621.1]
  GTQ78_04825 (NlpD) [QHI47549.1]
  GTQ78_04240 [QHI47444.1]
  GTQ78_09160 (MepM) [QHI48306.1]